Murein Biosynthesis in Nitrospiraceae bacterium
Subsystem of Nitrospiraceae bacterium isolate NOB02 (Dengtongchu/Genome-metabolic-model), a genome-scale metabolic model of Nitrospiraceae bacterium. It holds 15 reactions and 10 genes.
The model file names no subsystems; reactions are grouped by the subsystem or pathway that their identifiers have in BiGG, VMH, KEGG or MetaCyc, so a group may be only a fragment of its pathway.

- 2 Undecaprenyl-diphospho-N-acetylmuramoyl-(N-acetylglucosamine)-L-ala-D-glu-meso-2,6-diaminopimeloyl-D-ala-D-ala [cytosol] => 2 H+ [cytosol] + Two linked disacharide pentapeptide murein units (uncrosslinked, middle of chain) [periplasm] + 2 Undecaprenyl diphosphate [cytosol]. Murein polymerizing transglycosylase, encoded by MEX5281212_1 or MEX5281644_1 or MEX5283020_1 or MEX5283556_1 or (MEX5281644_1 and MEX5283025_1) or (MEX5281644_1 and MEX5283556_1) or (MEX5281638_1 and MEX5281644_1 and MEX5283025_1) or (MEX5281644_1 and MEX5283025_1 and MEX5283556_1). MetaNetX MNXR143249.
- Two linked disacharide pentapeptide murein units (uncrosslinked, middle of chain) => D-Alanine + Two disacharide linked murein units, pentapeptide crosslinked tetrapeptide (A2pm->D-ala) (middle of chain) in the periplasm. Murein crosslinking transpeptidase 1A:(A2pm->D-ala) (periplasm), encoded by MEX5283556_1 or MEX5283645_1. MetaNetX MNXR101426.
- H2O + Two disacharide linked murein units, pentapeptide crosslinked tetrapeptide (A2pm->D-ala) (middle of chain) => D-Alanine + Two disacharide linked murein units, tetrapeptide corsslinked tetrapeptide (A2pm->D-ala) (middle of chain) in the periplasm. Murein D,D-carboxypeptidase (murein5px4p) (periplasm) (EC 3.4.16.4), encoded by MEX5281767_1 or MEX5283038_1. MetaNetX MNXR143206.
- H2O + Two disacharide linked murein units, pentapeptide crosslinked tetrapeptide (A2pm->D-ala) (middle of chain) => D-Alanyl-D-alanine + Two disacharide linked murein units, tripeptide crosslinked tetrapeptide (A2pm->D-ala) (middle of chain) in the periplasm. Murein L,D-carboxypeptidase (murein5px4p) (periplasm) (EC 3.4.17.13), encoded by MEX5281857_1. MetaNetX MNXR143237.
- Two linked disacharide pentapeptide murein units (uncrosslinked, middle of chain) => D-Alanyl-D-alanine + Two disacharide linked murein units, pentapeptide corsslinked tripeptide (A2pm->A2pm) (middle of chain) in the periplasm. Murein crosslinking transpeptidase 1B:(A2pm->A2pm) (periplasm), encoded by MEX5281857_1 or MEX5283556_1 or MEX5283645_1. MetaNetX MNXR143204.
- H2O + Two disacharide linked murein units, pentapeptide corsslinked tripeptide (A2pm->A2pm) (middle of chain) => D-Alanyl-D-alanine + Two disacharide linked murein units, tripeptide crosslinked tripeptide (A2pm->A2pm) (middle of chain) in the periplasm. Murein L,D-carboxypeptidase (murein5px3p) (periplasm) (EC 3.4.17.13), encoded by MEX5281857_1. MetaNetX MNXR143241.
- H2O + Two linked disacharide pentapeptide murein units (uncrosslinked, middle of chain) => D-Alanine + Two linked disacharide pentapeptide and tetrapeptide murein units (uncrosslinked, middle of chain) in the periplasm. Murein D,D-carboxypeptidase (murein5p5p) (periplasm) (EC 3.4.16.4), encoded by MEX5281767_1 or MEX5283038_1. MetaNetX MNXR101431.
- H2O + Two linked disacharide pentapeptide and tetrapeptide murein units (uncrosslinked, middle of chain) => D-Alanine + Two linked disacharide tetrapeptide murein units (uncrosslinked, middle of chain) in the periplasm. Murein D,D-carboxypeptidase (murein5p4p) (periplasm) (EC 3.4.16.4), encoded by MEX5281767_1 or MEX5283038_1. MetaNetX MNXR143208.
- H2O + Two linked disacharide tetrapeptide murein units (uncrosslinked, middle of chain) => D-Alanine + Two linked disacharide tetrapeptide and tripeptide murein units (uncrosslinked, middle of chain) in the periplasm. Murein L,D-carboxypeptidase (murein4p4p) (periplasm) (EC 3.4.17.13), encoded by MEX5281857_1. MetaNetX MNXR143238.
- H2O + Two linked disacharide tetrapeptide and tripeptide murein units (uncrosslinked, middle of chain) => D-Alanine + Two linked disacharide tripeptide murein units (uncrosslinked, middle of chain) in the periplasm. Murein L,D-carboxypeptidase (murein4p3p) (periplasm) (EC 3.4.17.13), encoded by MEX5281857_1. MetaNetX MNXR143240.
- H2O + Two linked disacharide pentapeptide murein units (uncrosslinked, middle of chain) => D-Alanyl-D-alanine + Two linked disacharide pentapeptide and tripeptide murein units (uncrosslinked, middle of chain) in the periplasm. Murein L,D-carboxypeptidase (murein5p5p) (periplasm) (EC 3.4.17.13), encoded by MEX5281857_1. MetaNetX MNXR143239.
- H2O + Two linked disacharide pentapeptide and tripeptide murein units (uncrosslinked, middle of chain) => D-Alanine + Two linked disacharide tetrapeptide and tripeptide murein units (uncrosslinked, middle of chain) in the periplasm. Murein D,D-carboxypeptidase (murein5p3p) (periplasm) (EC 3.4.16.4), encoded by MEX5281767_1 or MEX5283038_1. MetaNetX MNXR143209.
- Two linked disacharide pentapeptide murein units (uncrosslinked, middle of chain) [periplasm] + Undecaprenyl-diphospho-N-acetylmuramoyl-(N-acetylglucosamine)-L-ala-D-glu-meso-2,6-diaminopimeloyl-D-ala-D-ala [cytosol] => H+ [cytosol] + Three linked disacharide pentapeptide murein units (uncrosslinked, middle of chain) [periplasm] + Undecaprenyl diphosphate [cytosol]. Murein polymerizing transglycosylase 2 (three linked units), encoded by MEX5281644_1 or MEX5283556_1 or (MEX5281644_1 and MEX5283025_1) or (MEX5281644_1 and MEX5283556_1) or (MEX5281638_1 and MEX5281644_1 and MEX5283025_1) or (MEX5281644_1 and MEX5283025_1 and MEX5283556_1). MetaNetX MNXR143250.
- Three linked disacharide pentapeptide murein units (uncrosslinked, middle of chain) => 2 D-Alanine + Three disacharide linked murein units (pentapeptide crosslinked tetrapeptide (A2pm->D-ala) tetrapeptide corsslinked tetrapeptide (A2pm->D-ala)) (middle of chain) in the periplasm. Murein crosslinking transpeptidase 1A:(A2pm->D-ala) (periplasm), encoded by MEX5283556_1 or MEX5283645_1. MetaNetX MNXR143205.
- H2O + Three disacharide linked murein units (pentapeptide crosslinked tetrapeptide (A2pm->D-ala) tetrapeptide corsslinked tetrapeptide (A2pm->D-ala)) (middle of chain) => D-Alanine + Three disacharide linked murein units (tetrapeptide crosslinked tetrapeptide (A2pm->D-ala) & tetrapeptide corsslinked tetrapeptide (A2pm->D-ala)) (middle of chain) in the periplasm. Murein D,D-carboxypeptidase (murein5px4px4p) (periplasm) (EC 3.4.16.4), encoded by MEX5281767_1 or MEX5283038_1. MetaNetX MNXR143207.

Genes: MEX5283556_1, MEX5283645_1, MEX5281857_1, MEX5281767_1, MEX5283038_1, MEX5281212_1, MEX5281644_1, MEX5283020_1, MEX5283025_1, MEX5281638_1